# Phytohormone action > ethylene > perception and signal transduction > receptor protein (ETR/ERS)

Organism: Davidia involucrata
Source: MapMan bin assignment (PLAZA 5.0)

Genes assigned to this bin (8):
Dinv17050, Dinv14627, Dinv44683, Dinv43103, Dinv42994, Dinv10042, Dinv44654, Dinv29891

Identifier: 11.5.2.1
Parent bin: Phytohormone action > ethylene > perception and signal transduction
